Path2Models BMID000000141315: Taurine and hypotaurine metabolism
Organism: Trichomonas vaginalis G3
2 reactions and 14 genes.
The model assigns no subsystems; reactions are grouped by the KEGG pathway of their KEGG reaction, so a group may be only a fragment of its pathway. Arrows are two-way because the pipeline did not curate directions.

reaction | equation | compartment | EC | gene rule | PMID
MNXR32818_i: L-glutamate:NAD+ oxidoreductase (deaminating) | H2O + NAD(+) + L-glutamate <-> H(+) + NADH(2-) + NH4(+) + 2-oxoglutarate | intracellular | 1.4.1.2, 1.4.1.3, 1.4.1.4 | TVAG_025910 or TVAG_025980 or TVAG_196700 or TVAG_020800 or TVAG_268020 or TVAG_419720 or TVAG_430210 or TVAG_431780 | -
MNXR621_i: L-Alanine:NAD+ oxidoreductase (deaminating) | H2O + L-alanine zwitterion + NAD(+) <-> H(+) + NADH(2-) + NH4(+) + pyruvate | intracellular | 1.4.1.1 | TVAG_074600 or TVAG_088220 or TVAG_098820 or TVAG_132440 or TVAG_136210 or TVAG_379550 | -